Pathway: Vitamin B6 metabolism - Lacticaseibacillus pabuli
KEGG pathway lpab00750
Organism: Lacticaseibacillus pabuli (Prokaryotes > Bacteria > Bacilli > Lacticaseibacillus)
Derived from the reference map by orthology, which does not show that the pathway is active here.
Only part of this genome's gene assignments is listed here.
Class: Metabolism > Metabolism of cofactors and vitamins

Reactions
  2-Oxo-3-hydroxy-4-phosphobutanoate <=> O-Phospho-4-hydroxy-L-threonine. O-Phospho-4-hydroxy-L-threonine + 2-Oxoglutarate <=> 2-Oxo-3-hydroxy-4-phosphobutanoate + L-Glutamate (R05085, EC 2.6.1.52). Catalysed by phosphoserine aminotransferase: serC (PQ472_00695).
